Urate degradation in Brucella ovis ATCC 25840

Class: Purine metabolism. Proteins placed by automatic annotation (unreviewed entries).

Other members. Genes: BOV_0363 (A0A0H3APS4)
